Organism: Drosophila kikkawai. Proteins placed by automatic annotation (unreviewed entries).

Sub-pathway: (S)-dihydroorotate from bicarbonate
Step 2 of 3: aspartate carbamoyltransferase (EC 2.1.3.2); carbamoyl-phosphate synthase (glutamine-hydrolyzing) (EC 6.3.5.5); dihydroorotase (EC 3.5.2.3); carbamoyl-phosphate synthase (ammonia) (EC 6.3.4.16); glutaminase (EC 3.5.1.2). Genes: r (A0A6P4HR31)
  carbamoyl phosphate + L-aspartate = N-carbamoyl-L-aspartate + phosphate + H(+) [RHEA:20013]
  hydrogencarbonate + L-glutamine + 2 ATP + H2O = carbamoyl phosphate + L-glutamate + 2 ADP + phosphate + 2 H(+) [RHEA:18633]
  (S)-dihydroorotate + H2O = N-carbamoyl-L-aspartate + H(+) [RHEA:24296]
  hydrogencarbonate + NH4(+) + 2 ATP = carbamoyl phosphate + 2 ADP + phosphate + 2 H(+) [RHEA:18029]
  L-glutamine + H2O = L-glutamate + NH4(+) [RHEA:15889]

Sub-pathway: orotate from (S)-dihydroorotate (quinone route)
Step 1 of 1: dihydroorotate dehydrogenase (quinone) (EC 1.3.5.2). Genes: Dhod (A0A6P4JHR5)
  (S)-dihydroorotate + a quinone = orotate + a quinol [RHEA:30187]

Not placed at a step:
Member: dihydropyrimidine dehydrogenase (NADP(+)) (EC 1.3.1.2). Genes: su(r) (A0A6P4HRQ1)
  5,6-dihydrouracil + NADP(+) = uracil + NADPH + H(+) [RHEA:18093]
Other members. Genes: r-l (A0A6P4JM52)

Pathway: UMP biosynthesis via de novo pathway (pyrimidine metabolism) in Drosophila kikkawai.
